# Lysine biosynthesis - Knoellia sp. S7-12
KEGG pathway kno00300
Organism: Knoellia sp. S7-12 (Prokaryotes > Bacteria > Actinomycetota > Knoellia)
Genes are placed on KEGG's reference pathway by orthology. The organism may not use every step.
Only part of this genome's gene assignments is listed here.
Class: Metabolism > Amino acid metabolism

Lysine biosynthesis, succinyl-DAP pathway, aspartate => lysine (module M00016, complete in this genome)
1) L-Aspartate => 4-Phospho-L-aspartate. Reaction R00480.
2) 4-Phospho-L-aspartate => L-Aspartate 4-semialdehyde. L-Aspartate 4-semialdehyde + Orthophosphate + NADP+ <=> 4-Phospho-L-aspartate + NADPH + H+ (R02291, EC 1.2.1.11). Catalysed by aspartate-semialdehyde dehydrogenase: V6K52_02880.
3) L-Aspartate 4-semialdehyde => (2S,4S)-4-Hydroxy-2,3,4,5-tetrahydrodipicolinate. L-Aspartate 4-semialdehyde + Pyruvate <=> (2S,4S)-4-Hydroxy-2,3,4,5-tetrahydrodipicolinate + H2O (R10147, EC 4.3.3.7). Catalysed by 4-hydroxy-tetrahydrodipicolinate synthase: dapA (V6K52_08065).
4) (2S,4S)-4-Hydroxy-2,3,4,5-tetrahydrodipicolinate => 2,3,4,5-Tetrahydrodipicolinate. 2,3,4,5-Tetrahydrodipicolinate + NAD+ + H2O <=> (2S,4S)-4-Hydroxy-2,3,4,5-tetrahydrodipicolinate + NADH + H+ (R04198, EC 1.17.1.8). Catalysed by 4-hydroxy-tetrahydrodipicolinate reductase: dapB (V6K52_08020). Alternatively: 2,3,4,5-Tetrahydrodipicolinate + NADP+ + H2O <=> (2S,4S)-4-Hydroxy-2,3,4,5-tetrahydrodipicolinate + NADPH + H+ (R04199, EC 1.17.1.8). Catalysed by 4-hydroxy-tetrahydrodipicolinate reductase: dapB.
5) 2,3,4,5-Tetrahydrodipicolinate => N-Succinyl-2-L-amino-6-oxoheptanedioate. Succinyl-CoA + 2,3,4,5-Tetrahydrodipicolinate + H2O <=> CoA + N-Succinyl-2-L-amino-6-oxoheptanedioate (R04365, EC 2.3.1.117). Catalysed by 2,3,4,5-tetrahydropyridine-2,6-dicarboxylate N-succinyltransferase: dapD (V6K52_05855).
6) N-Succinyl-2-L-amino-6-oxoheptanedioate <=> N-Succinyl-LL-2,6-diaminoheptanedioate. Reaction R04475.
7) N-Succinyl-LL-2,6-diaminoheptanedioate => LL-2,6-Diaminoheptanedioate. N-Succinyl-LL-2,6-diaminoheptanedioate + H2O <=> Succinate + LL-2,6-Diaminoheptanedioate (R02734, EC 3.5.1.18). Catalysed by succinyl-diaminopimelate desuccinylase: dapE (V6K52_05860).
8) LL-2,6-Diaminoheptanedioate <=> meso-2,6-Diaminoheptanedioate (R02735, EC 5.1.1.7). Catalysed by diaminopimelate epimerase: dapF (V6K52_08220).
9) meso-2,6-Diaminoheptanedioate => L-Lysine. meso-2,6-Diaminoheptanedioate <=> L-Lysine + CO2 (R00451, EC 4.1.1.20). Catalysed by diaminopimelate decarboxylase: lysA (V6K52_06375).

Further reactions
  UDP-N-acetylmuramoyl-L-alanyl-gamma-D-glutamyl-meso-2,6-diaminopimelate => UDP-N-acetylmuramoyl-L-alanyl-D-glutamyl-6-carboxy-L-lysyl-D-alanyl-D-alanine. ATP + UDP-N-acetylmuramoyl-L-alanyl-gamma-D-glutamyl-meso-2,6-diaminopimelate + D-Alanyl-D-alanine <=> ADP + Orthophosphate + UDP-N-acetylmuramoyl-L-alanyl-D-glutamyl-6-carboxy-L-lysyl-D-alanyl-D-alanine (R04617, EC 6.3.2.10). Catalysed by UDP-N-acetylmuramoyl-tripeptide--D-alanyl-D-alanine ligase: murF (V6K52_12225).

Modules complete in this genome
  Lysine biosynthesis, succinyl-DAP pathway, aspartate => lysine (M00016)
